Pathway: Inositol phosphate metabolism - Zhouia spongiae
KEGG pathway zsp00562
Organism: Zhouia spongiae (Prokaryotes > Bacteria > Bacteroidota > Zhouia)
Projected from a reference pathway through KEGG orthologs, so not all of it need apply to this organism.
Class: Metabolism > Carbohydrate metabolism

## Reactions
  1-Phosphatidyl-D-myo-inositol => Inositol 1-phosphate. 1-Phosphatidyl-D-myo-inositol + H2O <=> Inositol 1-phosphate + 1,2-Diacyl-sn-glycerol (R03332, EC 3.1.4.3). Catalysed by phospholipase C: MQE36_08130, MQE36_15610.
  Glycerone phosphate => D-Glyceraldehyde 3-phosphate. D-Glyceraldehyde 3-phosphate <=> Glycerone phosphate (R01015, EC 5.3.1.1). Catalysed by triosephosphate isomerase (TIM): tpiA (MQE36_01515).
